Pathway: Terpenoid backbone biosynthesis - Streptomyces tabacisoli
KEGG pathway stac00900
Organism: Streptomyces tabacisoli (Prokaryotes > Bacteria > Actinomycetota > Streptomyces)
Derived from the reference map by orthology, which does not show that the pathway is active here.
Only part of this genome's gene assignments is listed here.
Class: Metabolism > Metabolism of terpenoids and polyketides

## C5 isoprenoid biosynthesis, non-mevalonate pathway (module M00096, complete in this genome)
(1) D-Glyceraldehyde 3-phosphate + Pyruvate <=> 1-Deoxy-D-xylulose 5-phosphate. Pyruvate + D-Glyceraldehyde 3-phosphate <=> 1-Deoxy-D-xylulose 5-phosphate + CO2 (R05636, EC 2.2.1.7). Catalysed by 1-deoxy-D-xylulose-5-phosphate synthase: dxs (ABII15_29665), dxs (ABII15_33175).
(2) 1-Deoxy-D-xylulose 5-phosphate => 2-C-Methyl-D-erythritol 4-phosphate. 2-C-Methyl-D-erythritol 4-phosphate + NADP+ <=> 1-Deoxy-D-xylulose 5-phosphate + NADPH + H+ (R05688, EC 1.1.1.267). Catalysed by 1-deoxy-D-xylulose-5-phosphate reductoisomerase: dxr (ABII15_27955).
(3) 2-C-Methyl-D-erythritol 4-phosphate => 4-(Cytidine 5'-diphospho)-2-C-methyl-D-erythritol. Reaction R05633.
(4) 4-(Cytidine 5'-diphospho)-2-C-methyl-D-erythritol => 2-Phospho-4-(cytidine 5'-diphospho)-2-C-methyl-D-erythritol. 4-(Cytidine 5'-diphospho)-2-C-methyl-D-erythritol + ATP <=> 2-Phospho-4-(cytidine 5'-diphospho)-2-C-methyl-D-erythritol + ADP (R05634, EC 2.7.1.148). Catalysed by 4-diphosphocytidyl-2-C-methyl-D-erythritol kinase: ABII15_16450.
(5) 2-Phospho-4-(cytidine 5'-diphospho)-2-C-methyl-D-erythritol => 2-C-Methyl-D-erythritol 2,4-cyclodiphosphate. 2-Phospho-4-(cytidine 5'-diphospho)-2-C-methyl-D-erythritol <=> 2-C-Methyl-D-erythritol 2,4-cyclodiphosphate + CMP (R05637, EC 4.6.1.12). Catalysed by 2-C-methyl-D-erythritol 2,4-cyclodiphosphate synthase: ispF (ABII15_21095).
(6) 2-C-Methyl-D-erythritol 2,4-cyclodiphosphate => 1-Hydroxy-2-methyl-2-butenyl 4-diphosphate. 2-C-Methyl-D-erythritol 2,4-cyclodiphosphate + 2 Reduced ferredoxin <=> 1-Hydroxy-2-methyl-2-butenyl 4-diphosphate + H2O + 2 Oxidized ferredoxin (R08689, EC 1.17.7.1). Catalysed by (E)-4-hydroxy-3-methylbut-2-enyl-diphosphate synthase: ispG (ABII15_27965), ispG (ABII15_33170). Alternatively: 1-Hydroxy-2-methyl-2-butenyl 4-diphosphate + H2O + Oxidized flavodoxin <=> 2-C-Methyl-D-erythritol 2,4-cyclodiphosphate + Reduced flavodoxin (R10859, EC 1.17.7.3). Catalysed by (E)-4-hydroxy-3-methylbut-2-enyl-diphosphate synthase: ispG.
(7) 1-Hydroxy-2-methyl-2-butenyl 4-diphosphate => Isopentenyl diphosphate. Reaction R05884.
(8) Isopentenyl diphosphate <=> Dimethylallyl diphosphate (R01123, EC 5.3.3.2). Catalysed by isopentenyl-diphosphate Delta-isomerase: idi (ABII15_33080).

## C10-C20 isoprenoid biosynthesis, bacteria (module M00364, complete in this genome)
(1) Dimethylallyl diphosphate + Isopentenyl diphosphate => Geranyl diphosphate. Dimethylallyl diphosphate + Isopentenyl diphosphate <=> Diphosphate + Geranyl diphosphate (R01658, EC 2.5.1.1). Catalysed by geranylgeranyl diphosphate synthase, type I: ABII15_25785.
(2) Geranyl diphosphate + Isopentenyl diphosphate => trans,trans-Farnesyl diphosphate. Geranyl diphosphate + Isopentenyl diphosphate <=> Diphosphate + trans,trans-Farnesyl diphosphate (R02003, EC 2.5.1.10). Catalysed by geranylgeranyl diphosphate synthase, type I: ABII15_25785.
(3) trans,trans-Farnesyl diphosphate + Isopentenyl diphosphate => Geranylgeranyl diphosphate. trans,trans-Farnesyl diphosphate + Isopentenyl diphosphate <=> Diphosphate + Geranylgeranyl diphosphate (R02061, EC 2.5.1.29). Catalysed by geranylgeranyl diphosphate synthase, type I: ABII15_25785.

## Further reactions
- Acetyl-CoA <=> Acetoacetyl-CoA. 2 Acetyl-CoA <=> CoA + Acetoacetyl-CoA (R00238, EC 2.3.1.9). Catalysed by acetyl-CoA C-acetyltransferase: ABII15_32985.

## Modules complete in this genome
- C10-C20 isoprenoid biosynthesis, bacteria (M00364)
- C10-C20 isoprenoid biosynthesis, archaea (M00365)
- C5 isoprenoid biosynthesis, non-mevalonate pathway (M00096)
